Organism: Hyalangium minutum. Proteins placed by automatic annotation (unreviewed entries).

Sub-pathway: UDP-alpha-D-glucuronate from UDP-alpha-D-glucose
Step 1 of 1: UDP-glucose 6-dehydrogenase (EC 1.1.1.22). Genes: DB31_3647 (A0A085WV04)
  UDP-alpha-D-glucose + 2 NAD(+) + H2O = UDP-alpha-D-glucuronate + 2 NADH + 3 H(+) [RHEA:23596]

Pathway: UDP-alpha-D-glucuronate biosynthesis (nucleotide-sugar biosynthesis) in Hyalangium minutum.
